Organism: Burkholderia latens. Proteins placed by automatic annotation (unreviewed entries).

Sub-pathway: L-glutamate 5-semialdehyde from L-glutamate
Step 1 of 2: glutamate 5-kinase (EC 2.7.2.11). Genes: proB (F7R21_29195, A0A6H9T530)
  L-glutamate + ATP = L-glutamyl 5-phosphate + ADP [RHEA:14877]
Step 2 of 2: glutamate-5-semialdehyde dehydrogenase (EC 1.2.1.41). Genes: proA (F7R21_28670, A0A6H9SFP3)
  L-glutamate 5-semialdehyde + phosphate + NADP(+) = L-glutamyl 5-phosphate + NADPH + H(+) [RHEA:19541]

Sub-pathway: L-proline from L-glutamate 5-semialdehyde
Step 1 of 1: pyrroline-5-carboxylate reductase (EC 1.5.1.2). Genes: proC (F7R21_11720, A0A6H9TCM7)
  L-proline + NADP(+) = (S)-1-pyrroline-5-carboxylate + NADPH + 2 H(+) [RHEA:14109]
  L-proline + NAD(+) = (S)-1-pyrroline-5-carboxylate + NADH + 2 H(+) [RHEA:14105]

Pathway: L-proline biosynthesis (amino-acid biosynthesis) in Burkholderia latens.
